Biotin biosynthesis in Hyphomonas neptunium ATCC 15444

Genome GCF_000013025.1 (Alphaproteobacteria); 7 of 8 orthologous groups present.

- UbiE, Ubiquinone/menaquinone biosynthesis C-methylase UbiE/MenG (COG2226): HNE_RS01585 (WP_011645344.1, 237 aa), HNE_RS02420 (WP_233351975.1, 186 aa), HNE_RS04100 (WP_011645848.1, 365 aa), HNE_RS04590 (WP_011645948.1, 282 aa), HNE_RS05415 (WP_011646113.1, 421 aa), HNE_RS09870 (WP_011646994.1, 277 aa), HNE_RS10410 (WP_011647100.1, 325 aa), HNE_RS15685 (WP_011648142.1, 303 aa), HNE_RS16190 (WP_011648241.1, 262 aa), HNE_RS16845 (WP_011648375.1, 247 aa)
- CypX, Cytochrome P450 (COG2124; EC 1.14.14.46): HNE_RS02840 (WP_011645598.1, 424 aa), HNE_RS04670 (WP_233351998.1, 443 aa), HNE_RS04675 (WP_011645966.1, 445 aa), HNE_RS06665 (WP_011646360.1, 408 aa), HNE_RS10105 (WP_083759068.1, 443 aa), HNE_RS10910 (WP_011647201.1, 431 aa), HNE_RS13840 (WP_011647773.1, 420 aa), HNE_RS14605 (WP_011647928.1, 408 aa)
- BioF, 7-keto-8-aminopelargonate synthetase (COG0156; EC 2.3.1.47): HNE_RS06195 (WP_011646266.1, 379 aa), HNE_RS07860 (WP_011646600.1, 397 aa), HNE_RS10205 (WP_011647059.1, 405 aa)
- BioA, Adenosylmethionine-8-amino-7-oxononanoate aminotransferase (COG0161; EC 2.6.1.62): HNE_RS06190 (WP_011646265.1, 425 aa)
- BioD, Dethiobiotin synthetase (COG0132; EC 6.3.3.3): HNE_RS06200 (WP_011646267.1, 222 aa)
- BioB, Biotin synthase (COG0502; EC 2.8.1.6): HNE_RS00240 (WP_011645082.1, 320 aa)
- BirA2, Biotin-protein ligase (COG0340; EC 6.3.4.15): HNE_RS08685 (WP_035591196.1, 244 aa)
Not found in this genome: BioW (COG1424)
